Purine nucleoside salvage in Triatoma infestans

Class: Purine metabolism. Proteins placed by automatic annotation (unreviewed entries).

Member: purine-nucleoside phosphorylase (EC 2.4.2.1). Genes: A0A023F696
  guanosine + phosphate = alpha-D-ribose 1-phosphate + guanine [RHEA:13233]
  inosine + phosphate = alpha-D-ribose 1-phosphate + hypoxanthine [RHEA:27646]
  2'-deoxyinosine + phosphate = 2-deoxy-alpha-D-ribose 1-phosphate + hypoxanthine [RHEA:27750]
  2'-deoxyguanosine + phosphate = 2-deoxy-alpha-D-ribose 1-phosphate + guanine [RHEA:27738]
